# Photosynthesis > photophosphorylation > chlororespiration > NADH dehydrogenase-like (NDH) complex > subcomplex A > component NdhL

Organism: Oryza sativa ssp. indica
Source: MapMan bin assignment (PLAZA 5.0)

Genes assigned to this bin (1):
- OsR498G0510592600.01

Identifier: 1.1.8.1.2.5
Parent bin: Photosynthesis > photophosphorylation > chlororespiration > NADH dehydrogenase-like (NDH) complex > subcomplex A
